Pathway: ABC transporters - Puma concolor (puma)
KEGG pathway pcoo02010
Organism: Puma concolor (puma) (Eukaryotes > Animals > Mammals > Carnivora)
Derived from the reference map by orthology, which does not show that the pathway is active here.
Class: Environmental Information Processing > Membrane transport

Genes:
CFTR (112866723): cystic fibrosis transmembrane conductance regulator [K05031; EC 5.6.1.6]
ABCC8 (112865636): ATP-binding cassette subfamily C (CFTR/MRP) member 8 [K05032]
ABCC9 (112867401): ATP-binding cassette sub-family C member 9 isoform X1 [K05033]
ABCA1 (112869448): ATP-binding cassette, subfamily A (ABC1), member 1 [K05641]
112853127: ATP-binding cassette sub-family A member 3-like [K05643]
ABCA3 (112853196): ATP-binding cassette sub-family A member 3 [K05643]
ABCA4 (112871884): ATP-binding cassette, subfamily A (ABC1), member 4 [K05644]
ABCA7 (112852772): ATP-binding cassette, subfamily A (ABC1), member 7 [K05645]
ABCA12 (112868609): ATP-binding cassette, subfamily A (ABC1), member 12 [K05646]
ABCA13 (112859731): ATP binding cassette, subfamily A (ABC1), member 13 [K05647]
ABCA5 (112864549): ATP-binding cassette, subfamily A (ABC1), member 5 [K05648]
ABCA6 (112864605): ATP-binding cassette, subfamily A (ABC1), member 6 [K05649]
ABCA8 (112864708): ATP-binding cassette, subfamily A (ABC1), member 8 [K05650]
ABCA9 (112864656): ATP-binding cassette, subfamily A (ABC1), member 9 [K05651]
ABCA10 (112864478): ATP-binding cassette, subfamily A (ABC1), member 10 [K05652]
TAP1 (112862344): antigen peptide transporter 1 [K05653; EC 7.4.2.14]
TAP2 (112862082): LOW QUALITY PROTEIN: antigen peptide transporter 2 [K05654; EC 7.4.2.14]
ABCB8 (112866683): ATP-binding cassette, subfamily B (MDR/TAP), member 8 [K05655]
ABCB9 (112870168): ATP-binding cassette, subfamily B (MDR/TAP), member 9 [K05656]
ABCB10 (112851538): ATP-binding cassette, subfamily B (MDR/TAP), member 10 [K05657]
ABCB1 (112866678): multidrug resistance protein 1 [K05658; EC 7.6.2.2]
ABCB4 (112866669): ATP-binding cassette, subfamily B (MDR/TAP), member 4 [K05659; EC 7.6.2.2]
ABCB5 (112867053): ATP-binding cassette, subfamily B (MDR/TAP), member 5 [K05660]
ABCB6 (112871923): ATP-binding cassette, subfamily B (MDR/TAP), member 6 [K05661]
ABCB7 (112870782): ATP-binding cassette, subfamily B (MDR/TAP), member 7 [K05662]
ABCB11 (112871873): bile salt export pump isoform X1 [K05664]
ABCC1 (112853138): ATP-binding cassette, subfamily C (CFTR/MRP), member 1 [K05665; EC 7.6.2.3]
ABCC2 (112854434): ATP-binding cassette, subfamily C (CFTR/MRP), member 2 [K05666]
ABCC5 (112850487): ATP-binding cassette, subfamily C (CFTR/MRP), member 5 [K05668]
ABCC6 (112853137): ATP-binding cassette, subfamily C (CFTR/MRP), member 6 [K05669]
112850296: ATP-binding cassette, subfamily C (CFTR/MRP), member 13 [K05670]
ABCC11 (112857198): ATP-binding cassette, subfamily C (CFTR/MRP), member 11 [K05671]
ABCC12 (112857210): ATP-binding cassette, subfamily C (CFTR/MRP), member 12 [K05672]
ABCC4 (112860757): ATP-binding cassette, subfamily C (CFTR/MRP), member 4 [K05673]
ABCC10 (112862798): ATP-binding cassette, subfamily C (CFTR/MRP), member 10 [K05674]
ABCD1 (112871020): ATP-binding cassette sub-family D member 1 [K05675; EC 7.6.2.4]
ABCD2 (112867614): LOW QUALITY PROTEIN: ATP-binding cassette sub-family D member 2 [K05676; EC 7.6.2.4]
ABCD3 (112869538): ATP-binding cassette sub-family D member 3 [K05677; EC 7.6.2.4]
ABCD4 (112855121): LOW QUALITY PROTEIN: ATP-binding cassette sub-family D member 4 [K05678; EC 7.6.2.8]
ABCG1 (112849453): ATP-binding cassette, subfamily G (WHITE), member 1 [K05679]
ABCG4 (112865836): ATP-binding cassette, subfamily G (WHITE), member 4 [K05680]
ABCG2 (112858770): ATP-binding cassette sub-family G member 2 [K05681]
ABCG5 (112869243): ATP-binding cassette, subfamily G (WHITE), member 5 (sterolin 1) [K05683]
ABCG8 (112868956): ATP-binding cassette, subfamily G (WHITE), member 8 (sterolin 2) [K05684]
DEFB1 (112869945): beta-defensin 1 [K23125]
